L-phenylalanine biosynthesis III (cytosolic, plants)

Organism: Oryza glaberrima
Source: OglaberrimaCyc enzyme list, placed on PMN pathways by enzyme name (computationally predicted pathway/genome database)

Reactions in order:
1. H+ + prephenate => 3-phenyl-2-oxopropanoate + H2O + CO2 (EC 4.2.1.51; PREPHENATEDEHYDRAT-RXN)
   enzyme: prephenate dehydratase, encoded by ORGLA03G0127300, ORGLA07G0218500
2. L-phenylalanine + 2-oxoglutarate <=> 3-phenyl-2-oxopropanoate + L-glutamate (EC 2.6.1.57; PHEAMINOTRANS-RXN)
   no enzyme is linked to this step in the database
   follows step 3
3. L-tyrosine + 3-phenyl-2-oxopropanoate <=> 3-(4-hydroxyphenyl)pyruvate + L-phenylalanine (EC 2.6.1.57; RXN-15200)
   no enzyme is linked to this step in the database
   follows step 1
4. 3-(4-hydroxyphenyl)pyruvate + dioxygen => CO2 + homogentisate (EC 1.13.11.27; 4-HYDROXYPHENYLPYRUVATE-DIOXYGENASE-RXN)
   enzyme: 4-hydroxyphenylpyruvate dioxygenase, encoded by ORGLA02G0047600

Genes (3): ORGLA03G0127300, ORGLA07G0218500, ORGLA02G0047600

Identifier: PWY-7432
Pathway class: L-phenylalanine Biosynthesis
Evidence in the reference record: computational

Summary (from the reference record of this pathway):
Phenylalanine is one of the three proteinogenic aromatic amino acids produced only in plants and microorganisms which represents a central metabolite to which a major portion (~30%) of the carbon flux from photosynthesis is being directed [PMID 22554242]. Moreover, L-phenylalanine is precursor for a plethora of compounds which have been shown to be involved in plant defense (flavonoids - [PMID 11743081, 22404468]), signaling and protection (isoflavonoids - [PMID 12644640, 20921162]), reproduction (phenylpropanoids and volatiles - [PMID 20035037]) and general plant fitness (e.g. vitamin E - vitamin E biosynthesis (tocopherols); plastoquinone - plastoquinol-9 biosynthesis I; suberin - suberin monomers biosynthesis). The biosynthesis of L-phenylalanine has been known to comprise two major pathways, the pathway in plants via L-arogenate [PMID 20215586, 17726025] and the pathway via 2-oxo-3-phenylpropanoate utilized in microbes [PMID 15753077]. The plant pathway has been claimed to occur exclusively in plastids (reviewed in [PMID 22554242]). However, this all-plastidal paradigm was challenged when a cytosolic aromatic amino acid transaminase (PPY-AT) was detected in Petunia x hybrida which significantly contributed to the cellular L-phenylalanine biosynthesis. The PPY-AT was shown to exhibit an unusual substrate preference for L-tyrosine as amino donor and 2-oxo-3-phenylpropanoate as substrate forming L-phenylalanine and 4-hydroxyphenylpyruvate. Although PPY-AT also could utilize L-glutamate for L-phenylalanine formation the catalytic efficiency was clearly lower. The tyrosine:phenylpyruvate aminotransferase also catalyzed the corresponding reverse reactions with both co-substrates, i.e. 4-hydroxyphenylpyruvate and 2-oxoglutarate, respectively but with considerably less activity. The new cytosolic aromatic amino acid transaminase step was discussed as mediator for the interconnection of L-tyrosine catabolismus and L-phenylalanine anabolismus which will add another level of complexity to L-phenylalanine metabolism in plants [PMID 24270997]. The exactly same forward and reverse reactions were also carried out by a Cucumis melo aromatic amino acid transaminase [PMID 24270997] which had been previously reported to be involved in the formation of L-phenylalanine-derived volatiles in melon [PMID 20065117]. The generated 4-hydroxyphenylpyruvate produced in the forward reaction with 2-oxo-3-phenylpropanoate and L-tyrosine has been proposed to be involved in the formation of homogentisate which in turn for example feeds into vitamin E (tocopherols and tocotrienols) biosynthesis (e.g. vitamin E biosynthesis (tocotrienols)) [PMID 24270997]. The preceding enzymatic step in the pathway converting prephenate to 2-oxo-3-phenylpropanoate catalyzed by prephenyl dehydratase (PDT) remains to be elucidated although the catalytic activity was observed in extracts from Petunia petals [PMID 24270997].
